MapMan bin: Protein translocation > nucleus > nucleocytoplasmic transport > cargo receptor activities > import karyopherin (IMPA)
Species: Utricularia gibba
Database: MapMan bin assignment (PLAZA 5.0)
Identifier: 23.5.1.2.1
Parent bin: Protein translocation > nucleus > nucleocytoplasmic transport > cargo receptor activities

Genes assigned to this bin (7):
unitig_52.g16813, unitig_749.g13563, unitig_37.g12405, unitig_90.g27434, unitig_62.g23910, unitig_578.g16624, unitig_85.g27174
